Organism: Caenorhabditis elegans
EC: 1.14.19.-

Function:
Delta(6) fatty acid desaturase that acts on a range of substrates. Catalyzes the desaturation of linoleic acid (Delta(9,12)-18:2, or C18:2(n-6)) to gamma-linolenic acid (Delta(6,9,12)-18:3, or C18:3(n-6)) (PubMed:11972048, PubMed:9480865). Plays a role in synaptic vesicle recycling by regulating synaptojanin unc-26 localization at synapses (PubMed:18094048).

Reactions catalysed:
Cis-8,11,14,17-Eicosatetraenoic acid => Eicosapentaenoic acid
8,11,14-Eicosatrienoic acid => Arachidonic acid

Enzyme or complex: Fatty acid desaturase 1 (Delta(6)-fatty-acid desaturase fat-3, fat-3, UniProt O61388)